One subsystem of EMBL GEMs Bacillus hemicellulosilyticus JCM 9152, a genome-scale metabolic model of Bacillus hemicellulosilyticus JCM 9152: 7 reactions and 12 genes.
The model file names no subsystems; reactions are grouped by the subsystem or pathway that their identifiers have in BiGG, VMH, KEGG or MetaCyc, so a group may be only a fragment of its pathway.

- L-Alanine ⇌ D-Alanine in the cytosol. Alanine racemase (EC 5.1.1.1), encoded by WP_035339891.1.
- 2-Oxoglutarate + L-Alanine ⇌ L-Glutamate + Pyruvate in the cytosol. L-alanine transaminase (EC 2.6.1.2), encoded by WP_035339744.1 or WP_035342885.1 or WP_035343363.1 or WP_081728168.1.
- 2-Oxoglutarate + L-Aspartate ⇌ L-Glutamate + Oxaloacetate in the cytosol. Aspartate transaminase (EC 2.6.1.1), encoded by WP_035339744.1 or WP_035340229.1 or WP_035343363.1.
- L-Asparagine + H2O → L-Aspartate + Ammonium in the periplasm. L-asparaginase (EC 3.5.1.38), encoded by WP_035344899.1.
- L-Asparagine + H2O → L-Aspartate + Ammonium in the cytosol. L-asparaginase (EC 3.5.1.38), encoded by WP_035340115.1.
- L-Aspartate + ATP + L-Glutamine + H2O → AMP + L-Asparagine + L-Glutamate + H+ + Diphosphate in the cytosol. Asparagine synthase (glutamine-hydrolysing) (EC 6.3.5.4), encoded by WP_034750906.1 or WP_035347292.1 or WP_081728005.1.
- L-Aspartate + H2O + O2 → Hydrogen peroxide + Ammonium + Oxaloacetate in the cytosol. L-aspartate oxidase (EC 1.4.3.2), encoded by WP_035343022.1.

Subsystem: Alanine and Aspartate Metabolism